A KEGG organism pathway
Organism: Natrialba magadii (Prokaryotes > Archaea > Methanobacteriota > Natrialba)
Genes are placed on KEGG's reference pathway by orthology. The organism may not use every step.

[Reaction sequence 1]
(1) 5-Phospho-alpha-D-ribose 1-diphosphate + L-Glutamine => 5-Phosphoribosylamine. 5-Phosphoribosylamine + Diphosphate + L-Glutamate <=> L-Glutamine + 5-Phospho-alpha-D-ribose 1-diphosphate + H2O (R01072, EC 2.4.2.14). Catalysed by amidophosphoribosyltransferase: purF (Nmag_1160).
(2) 5-Phosphoribosylamine => 5'-Phosphoribosylglycinamide. ATP + 5-Phosphoribosylamine + Glycine <=> ADP + Orthophosphate + 5'-Phosphoribosylglycinamide (R04144, EC 6.3.4.13). Catalysed by phosphoribosylamine---glycine ligase: purD (Nmag_2980).
(3) 5'-Phosphoribosylglycinamide => 5'-Phosphoribosyl-N-formylglycinamide. 10-Formyltetrahydrofolate + 5'-Phosphoribosylglycinamide <=> Tetrahydrofolate + 5'-Phosphoribosyl-N-formylglycinamide (R04325, EC 2.1.2.2). Catalysed by phosphoribosylglycinamide/phosphoribosylaminoimidazolecarboxamide formyltransferase: purNH (Nmag_2735).
(4) 5'-Phosphoribosyl-N-formylglycinamide => 2-(Formamido)-N1-(5'-phosphoribosyl)acetamidine. ATP + 5'-Phosphoribosyl-N-formylglycinamide + L-Glutamine + H2O <=> ADP + Orthophosphate + 2-(Formamido)-N1-(5'-phosphoribosyl)acetamidine + L-Glutamate (R04463, EC 6.3.5.3). Catalysed by phosphoribosylformylglycinamidine synthase subunit PurS: purS (Nmag_2651); phosphoribosylformylglycinamidine synthase subunit PurQ / glutaminase: purQ (Nmag_2652); phosphoribosylformylglycinamidine synthase subunit PurL: purL (Nmag_3537).
(5) 2-(Formamido)-N1-(5'-phosphoribosyl)acetamidine => Aminoimidazole ribotide. ATP + 2-(Formamido)-N1-(5'-phosphoribosyl)acetamidine <=> ADP + Orthophosphate + Aminoimidazole ribotide (R04208, EC 6.3.3.1). Catalysed by phosphoribosylformylglycinamidine cyclo-ligase: purM (Nmag_3493).
(6) Aminoimidazole ribotide => 5-Carboxyamino-1-(5-phospho-D-ribosyl)imidazole. ATP + Aminoimidazole ribotide + HCO3- <=> ADP + Orthophosphate + 5-Carboxyamino-1-(5-phospho-D-ribosyl)imidazole (R07404, EC 6.3.4.18). Catalysed by 5-(carboxyamino)imidazole ribonucleotide synthase: purK (Nmag_3257).
(7) 5-Carboxyamino-1-(5-phospho-D-ribosyl)imidazole <=> 1-(5-Phospho-D-ribosyl)-5-amino-4-imidazolecarboxylate (R07405, EC 5.4.99.18). Catalysed by 5-(carboxyamino)imidazole ribonucleotide mutase: purE (Nmag_3256).
(8) 1-(5-Phospho-D-ribosyl)-5-amino-4-imidazolecarboxylate <=> 1-(5'-Phosphoribosyl)-5-amino-4-(N-succinocarboxamide)-imidazole. ATP + 1-(5-Phospho-D-ribosyl)-5-amino-4-imidazolecarboxylate + L-Aspartate <=> ADP + Orthophosphate + 1-(5'-Phosphoribosyl)-5-amino-4-(N-succinocarboxamide)-imidazole (R04591, EC 6.3.2.6). Catalysed by phosphoribosylaminoimidazole-succinocarboxamide synthase: purC (Nmag_2640).
(9) 1-(5'-Phosphoribosyl)-5-amino-4-(N-succinocarboxamide)-imidazole <=> 1-(5'-Phosphoribosyl)-5-amino-4-imidazolecarboxamide. 1-(5'-Phosphoribosyl)-5-amino-4-(N-succinocarboxamide)-imidazole <=> Fumarate + 1-(5'-Phosphoribosyl)-5-amino-4-imidazolecarboxamide (R04559, EC 4.3.2.2). Catalysed by adenylosuccinate lyase: purB (Nmag_2736).
(10) 1-(5'-Phosphoribosyl)-5-amino-4-imidazolecarboxamide => 1-(5'-Phosphoribosyl)-5-formamido-4-imidazolecarboxamide. 10-Formyltetrahydrofolate + 1-(5'-Phosphoribosyl)-5-amino-4-imidazolecarboxamide <=> Tetrahydrofolate + 1-(5'-Phosphoribosyl)-5-formamido-4-imidazolecarboxamide (R04560, EC 2.1.2.3). Catalysed by phosphoribosylglycinamide/phosphoribosylaminoimidazolecarboxamide formyltransferase: purNH.
(11) 1-(5'-Phosphoribosyl)-5-formamido-4-imidazolecarboxamide <=> IMP. IMP + H2O <=> 1-(5'-Phosphoribosyl)-5-formamido-4-imidazolecarboxamide (R01127, EC 3.5.4.10). Catalysed by IMP cyclohydrolase: purO (Nmag_1959).

[Reaction sequence 2]
(1) IMP => N6-(1,2-Dicarboxyethyl)-AMP. GTP + IMP + L-Aspartate <=> GDP + Orthophosphate + N6-(1,2-Dicarboxyethyl)-AMP (R01135, EC 6.3.4.4). Catalysed by adenylosuccinate synthase: purA (Nmag_3218).
(2) N6-(1,2-Dicarboxyethyl)-AMP => AMP. N6-(1,2-Dicarboxyethyl)-AMP <=> Fumarate + AMP (R01083, EC 4.3.2.2). Catalysed by adenylosuccinate lyase: purB.
(3) AMP <=> ADP. ATP + AMP <=> 2 ADP (R00127, EC 2.7.4.3). Catalysed by adenylate kinase: adk1 (Nmag_0267); adenylate kinase: adk2 (Nmag_0606).
(4) ADP <=> ATP. ATP + NDP <=> ADP + Nucleoside triphosphate (R00331, EC 2.7.4.6). Catalysed by nucleoside-diphosphate kinase: ndk (Nmag_0454).

[Reaction sequence 3]
(1) ADP => dADP. dADP + Thioredoxin disulfide + H2O <=> Thioredoxin + ADP (R02017, EC 1.17.4.1). Catalysed by ribonucleoside-diphosphate reductase alpha chain: nrdJ (Nmag_0059), nrdA (Nmag_2657); ribonucleoside-diphosphate reductase beta chain: nrdB2 (Nmag_0835), nrdB1 (Nmag_2656), nrdB3 (Nmag_3412).
(2) dADP <=> dATP. ATP + dADP <=> ADP + dATP (R01137, EC 2.7.4.6). Catalysed by nucleoside-diphosphate kinase: ndk.
(3) New starting compound: GDP => dGDP. dGDP + Thioredoxin disulfide + H2O <=> GDP + Thioredoxin (R02019, EC 1.17.4.1). Catalysed by ribonucleoside-diphosphate reductase alpha chain: nrdJ, nrdA; ribonucleoside-diphosphate reductase beta chain: nrdB2, nrdB1, nrdB3.
(4) dGDP <=> dGTP. ATP + dGDP <=> ADP + dGTP (R01857, EC 2.7.4.6). Catalysed by nucleoside-diphosphate kinase: ndk.
(5) New starting compound: CDP => dCDP. dCDP + Thioredoxin disulfide + H2O <=> Thioredoxin + CDP (R02024, EC 1.17.4.1). Catalysed by ribonucleoside-diphosphate reductase alpha chain: nrdJ, nrdA; ribonucleoside-diphosphate reductase beta chain: nrdB2, nrdB1, nrdB3.
(6) dCDP => dCTP. ATP + dCDP <=> ADP + dCTP (R02326, EC 2.7.4.6). Catalysed by nucleoside-diphosphate kinase: ndk.
(7) New starting compound: UDP => dUDP. dUDP + Thioredoxin disulfide + H2O <=> Thioredoxin + UDP (R02018, EC 1.17.4.1). Catalysed by ribonucleoside-diphosphate reductase alpha chain: nrdJ, nrdA; ribonucleoside-diphosphate reductase beta chain: nrdB2, nrdB1, nrdB3.
(8) dUDP => dUTP. ATP + dUDP <=> ADP + dUTP (R02331, EC 2.7.4.6). Catalysed by nucleoside-diphosphate kinase: ndk.

[Reaction sequence 4 (genes listed for only part of it)]
(1) IMP => Xanthosine 5'-phosphate. IMP + NAD+ + H2O <=> Xanthosine 5'-phosphate + NADH + H+ (R01130, EC 1.1.1.205). Catalysed by IMP dehydrogenase: guaB1 (Nmag_0653), guaB2 (Nmag_3266).
(2) Xanthosine 5'-phosphate => GMP. ATP + Xanthosine 5'-phosphate + Ammonia <=> AMP + Diphosphate + GMP (R01230, EC 6.3.5.2). Catalysed by GMP synthase (glutamine-hydrolysing): guaAa2 (Nmag_1753), guaAa1 (Nmag_2444), guaAb (Nmag_2718), guaAa3 (Nmag_3848). Alternatively: ATP + Xanthosine 5'-phosphate + L-Glutamine + H2O <=> AMP + Diphosphate + GMP + L-Glutamate (R01231, EC 6.3.5.2). Catalysed by GMP synthase (glutamine-hydrolysing): guaAa2, guaAa1, guaAb, guaAa3.
(3) GMP <=> GDP. Reaction R00332. No gene is listed for this step.
(4) GDP <=> GTP. ATP + GDP <=> ADP + GTP (R00330, EC 2.7.4.6). Catalysed by nucleoside-diphosphate kinase: ndk.

[Further reactions]
IMP => Inosine. IMP + H2O <=> Inosine + Orthophosphate (R01126, EC 3.1.3.5). Catalysed by 5'/3'-nucleotidase: surE (Nmag_2394); 5'-nucleotidase / UDP-sugar diphosphatase: Nmag_2272.
AMP => Adenosine. AMP + H2O <=> Adenosine + Orthophosphate (R00183, EC 3.1.3.5). Catalysed by 5'/3'-nucleotidase: surE; 5'-nucleotidase / UDP-sugar diphosphatase: Nmag_2272.
(S)-Allantoin <=> Allantoate. (S)-Allantoin + H2O <=> Allantoate (R02425, EC 3.5.2.5). Catalysed by allantoinase: Nmag_2999.
GMP => Guanosine. GMP + H2O <=> Guanosine + Orthophosphate (R01227, EC 3.1.3.5). Catalysed by 5'/3'-nucleotidase: surE; 5'-nucleotidase / UDP-sugar diphosphatase: Nmag_2272.
Guanosine <=> Guanine. Guanosine + Orthophosphate <=> Guanine + alpha-D-Ribose 1-phosphate (R02147, EC 2.4.2.15). Catalysed by guanosine phosphorylase: udp2 (Nmag_2962).
D-Ribose 5-phosphate => 5-Phospho-alpha-D-ribose 1-diphosphate. ATP + D-Ribose 5-phosphate <=> AMP + 5-Phospho-alpha-D-ribose 1-diphosphate (R01049, EC 2.7.6.1). Catalysed by ribose-phosphate pyrophosphokinase: prsA (Nmag_1743).
1-(5'-Phosphoribosyl)-5-amino-4-imidazolecarboxamide <=> 5-Amino-4-imidazolecarboxyamide. 1-(5'-Phosphoribosyl)-5-amino-4-imidazolecarboxamide + Diphosphate <=> 5-Amino-4-imidazolecarboxyamide + 5-Phospho-alpha-D-ribose 1-diphosphate (R04378, EC 2.4.2.7). Catalysed by adenine phosphoribosyltransferase: apt1 (Nmag_2484), apt3 (Nmag_3110).
dAMP <=> dADP. ATP + dAMP <=> ADP + dADP (R01547, EC 2.7.4.3). Catalysed by adenylate kinase: adk1; adenylate kinase: adk2.
dAMP <=> Deoxyadenosine. dAMP + H2O <=> Deoxyadenosine + Orthophosphate (R02088, EC 3.1.3.5). Catalysed by 5'/3'-nucleotidase: surE; 5'-nucleotidase / UDP-sugar diphosphatase: Nmag_2272.
AMP <=> Adenine. AMP + Diphosphate <=> Adenine + 5-Phospho-alpha-D-ribose 1-diphosphate (R00190, EC 2.4.2.7). Catalysed by adenine phosphoribosyltransferase: apt1, apt3.
AMP => Adenine. AMP + Orthophosphate <=> Adenine + D-Ribose 1,5-bisphosphate (R10836, EC 2.4.2.57). Catalysed by AMP phosphorylase: deoA (Nmag_4015).
Xanthosine 5'-phosphate => Xanthosine. Xanthosine 5'-phosphate + H2O <=> Xanthosine + Orthophosphate (R02719, EC 3.1.3.5). Catalysed by 5'/3'-nucleotidase: surE; 5'-nucleotidase / UDP-sugar diphosphatase: Nmag_2272.
Oxamate => Oxalate + Ammonia. Oxamate + H2O <=> Oxalate + Ammonia (R11617, EC 3.5.1.126). Catalysed by oxamate amidohydrolase: ggt1 (Nmag_3026).
ADP => P1,P4-Bis(5'-adenosyl)tetraphosphate. ADP + ATP <=> Orthophosphate + P1,P4-Bis(5'-adenosyl)tetraphosphate (R00126, EC 2.7.7.53). Catalysed by ATP adenylyltransferase: hit1 (Nmag_2944).
ATP => 3',5'-Cyclic AMP. ATP <=> 3',5'-Cyclic AMP + Diphosphate (R00089, EC 4.6.1.1). Catalysed by adenylate cyclase, class 2: cyaB (Nmag_3462).
3',5'-Cyclic AMP => AMP. 3',5'-Cyclic AMP + H2O <=> AMP (R00191, EC 3.1.4.53). Catalysed by 3',5'-cyclic-AMP phosphodiesterase: Nmag_2057.
dGTP => dGMP. dGTP + H2O <=> dGMP + Diphosphate (R01855, EC 3.6.1.-). Catalysed by XTP/dITP diphosphohydrolase: ham1 (Nmag_1277).
dGMP <=> Deoxyguanosine. dGMP + H2O <=> Deoxyguanosine + Orthophosphate (R01968, EC 3.1.3.5). Catalysed by 5'/3'-nucleotidase: surE; 5'-nucleotidase / UDP-sugar diphosphatase: Nmag_2272.
N6-Succino-2-amino-2'-deoxyadenylate => dZMP. N6-Succino-2-amino-2'-deoxyadenylate <=> dZMP + Fumarate (R12851, EC 4.3.2.2). Catalysed by adenylosuccinate lyase: purB.
dZDP => dZTP. dZDP + ATP <=> dZTP + ADP (R12853, EC 2.7.4.6). Catalysed by nucleoside-diphosphate kinase: ndk.
GTP => 3',5'-Cyclic GMP. GTP <=> 3',5'-Cyclic GMP + Diphosphate (R00434, EC 4.6.1.1). Catalysed by adenylate cyclase, class 2: cyaB.
ITP => IDP. ITP + H2O <=> IDP + Orthophosphate (R00719, EC 3.6.1.73). Catalysed by inosine/xanthosine triphosphatase: Nmag_2804.
IDP <=> ITP. ATP + IDP <=> ADP + ITP (R00722, EC 2.7.4.6). Catalysed by nucleoside-diphosphate kinase: ndk.
ITP => IMP. ITP + H2O <=> IMP + Diphosphate (R00720, EC 3.6.1.66). Catalysed by XTP/dITP diphosphohydrolase: ham1.
ADP-ribose => D-Ribose 5-phosphate. ADP-ribose + H2O <=> AMP + D-Ribose 5-phosphate (R01054, EC 3.6.1.13, 3.6.1.-). Catalysed by ADP-ribose diphosphatase: Nmag_1592, Nmag_2672.
alpha-D-Ribose 1-phosphate <=> D-Ribose 5-phosphate (R01057, EC 5.4.2.2, 5.4.2.7). Catalysed by phosphomannomutase / phosphoglucomutase: pmm4 (Nmag_1740); phosphopentomutase: pmm3 (Nmag_0512).
XTP => Xanthosine 5'-phosphate. XTP + H2O <=> Xanthosine 5'-phosphate + Diphosphate (R02720, EC 3.6.1.66). Catalysed by XTP/dITP diphosphohydrolase: ham1.
dIDP <=> dITP. ATP + dIDP <=> ADP + dITP (R03530, EC 2.7.4.6). Catalysed by nucleoside-diphosphate kinase: ndk.
dITP => 2'-Deoxyinosine 5'-phosphate. dITP + H2O <=> 2'-Deoxyinosine 5'-phosphate + Diphosphate (R03531, EC 3.6.1.66). Catalysed by XTP/dITP diphosphohydrolase: ham1.
3'-AMP => Adenosine. 3'-AMP + H2O <=> Adenosine + Orthophosphate (R01562, EC 3.1.3.6). Catalysed by 5'/3'-nucleotidase: surE.
Guanosine 3'-phosphate => Guanosine. Guanosine 3'-phosphate + H2O <=> Guanosine + Orthophosphate (R02148, EC 3.1.3.6). Catalysed by 5'/3'-nucleotidase: surE.
Adenylyl sulfate => P1,P4-Bis(5'-adenosyl)tetraphosphate. Adenylyl sulfate + ATP <=> Sulfate + P1,P4-Bis(5'-adenosyl)tetraphosphate (R01618, EC 2.7.7.53). Catalysed by ATP adenylyltransferase: hit1.

The pathway described above: Purine metabolism - Natrialba magadii
KEGG pathway nmg00230
Class: Metabolism > Nucleotide metabolism

[Modules complete in this genome]
De novo purine biosynthesis, PRPP + glutamine => IMP (M00048)
Adenine ribonucleotide biosynthesis, IMP => ADP,ATP (M00049)
Deoxyribonucleotide biosynthesis, ADP/GDP/CDP/UDP => dATP/dGTP/dCTP/dUTP (M00053)
PRPP biosynthesis, ribose-5P => PRPP (M00005)
Pentose bisphosphate pathway (nucleoside degradation), archaea, nucleoside/NMP => 3-PGA/glycerone phosphate (M00968)
